Organism: Chlamydomonas reinhardtii
Source: MapMan bin assignment (MapMan 3, JGI v5.5)

Subgroup 1 (1):
CHLRE_16g690500v5

MapMan bin: protein > synthesis > ribosome biogenesis > pre-rRNA processing and modifications > snoRNPs;protein > synthesis > ribosomal protein > eukaryotic > 60S subunit > L7/L30/S12;protein
Parent bin: protein > synthesis > ribosome biogenesis > pre-rRNA processing and modifications > snoRNPs;protein > synthesis > ribosomal protein > eukaryotic > 60S subunit
Child terms with annotated genes: protein > synthesis > ribosome biogenesis > pre-rRNA processing and modifications > snoRNPs;protein > synthesis > ribosomal protein > eukaryotic > 60S subunit > L7/L30/S12;protein > synthesis (1)
